Pathway: Alanine, aspartate and glutamate metabolism - Segatella oris
KEGG pathway poc00250
Organism: Segatella oris (Prokaryotes > Bacteria > Bacteroidota > Segatella)
Genes are placed on KEGG's reference pathway by orthology. The organism may not use every step.
Class: Metabolism > Amino acid metabolism

Reactions:
L-Glutamate <=> Ammonia + 2-Oxoglutarate. L-Glutamate + NADP+ + H2O <=> 2-Oxoglutarate + Ammonia + NADPH + H+ (R00248, EC 1.4.1.13, 1.4.1.4). Catalysed by glutamate dehydrogenase (NADP+): gdh (NCTC13071_01873); glutamate synthase (NADPH) small chain: gltD_1 (NCTC13071_01678), gltD_2 (NCTC13071_02281).
L-Glutamine + 2-Oxoglutarate => L-Glutamate. 2 L-Glutamate + NADP+ <=> L-Glutamine + 2-Oxoglutarate + NADPH + H+ (R00114, EC 1.4.1.13). Catalysed by glutamate synthase (NADPH) small chain: gltD_1, gltD_2.
L-Glutamate => L-Glutamine. ATP + L-Glutamate + Ammonia <=> ADP + Orthophosphate + L-Glutamine (R00253, EC 6.3.1.2). Catalysed by glutamine synthetase: glnA (NCTC13071_00598).
L-Glutamine => Ammonia + L-Glutamate. L-Glutamine + H2O <=> L-Glutamate + Ammonia (R00256, EC 6.3.5.5). Catalysed by carbamoyl-phosphate synthase large subunit: carB (NCTC13071_01778); carbamoyl-phosphate synthase small subunit: carA (NCTC13071_01779).
L-Glutamine => Carbamoyl phosphate. 2 ATP + L-Glutamine + HCO3- + H2O <=> 2 ADP + Orthophosphate + L-Glutamate + Carbamoyl phosphate (R00575, EC 6.3.5.5). Catalysed by carbamoyl-phosphate synthase large subunit: carB; carbamoyl-phosphate synthase small subunit: carA.
L-Glutamine => D-Glucosamine 6-phosphate. L-Glutamine + D-Fructose 6-phosphate <=> L-Glutamate + D-Glucosamine 6-phosphate (R00768, EC 2.6.1.16). Catalysed by glutamine---fructose-6-phosphate transaminase (isomerizing): glmS (NCTC13071_01781).
L-Glutamine => 5-Phosphoribosylamine. 5-Phosphoribosylamine + Diphosphate + L-Glutamate <=> L-Glutamine + 5-Phospho-alpha-D-ribose 1-diphosphate + H2O (R01072, EC 2.4.2.14). Catalysed by amidophosphoribosyltransferase: purF (NCTC13071_01780).
Pyruvate => L-Alanine. L-Alanine + NAD+ + H2O <=> Pyruvate + Ammonia + NADH + H+ (R00396, EC 1.4.1.1). Catalysed by alanine dehydrogenase: ald (NCTC13071_00914).
L-Aspartate <=> Oxaloacetate. L-Aspartate + 2-Oxoglutarate <=> Oxaloacetate + L-Glutamate (R00355, EC 2.6.1.1). Catalysed by aspartate aminotransferase: aspC (NCTC13071_01799), NCTC13071_02327.
L-Aspartate => L-Asparagine. ATP + L-Aspartate + Ammonia <=> AMP + Diphosphate + L-Asparagine (R00483, EC 6.3.1.1). Catalysed by aspartate--ammonia ligase: asnA (NCTC13071_00319).
L-Asparagine => L-Aspartate. L-Asparagine + H2O <=> L-Aspartate + Ammonia (R00485, EC 3.5.1.1). Catalysed by L-asparaginase: ansB (NCTC13071_00707), ansA (NCTC13071_01794).
L-Aspartate => Fumarate. L-Aspartate <=> Fumarate + Ammonia (R00490, EC 4.3.1.1). Catalysed by aspartate ammonia-lyase: aspA_3 (NCTC13071_00709).
L-Aspartate => N6-(1,2-Dicarboxyethyl)-AMP. GTP + IMP + L-Aspartate <=> GDP + Orthophosphate + N6-(1,2-Dicarboxyethyl)-AMP (R01135, EC 6.3.4.4). Catalysed by adenylosuccinate synthase: purA (NCTC13071_01665).
N6-(1,2-Dicarboxyethyl)-AMP => Fumarate. N6-(1,2-Dicarboxyethyl)-AMP <=> Fumarate + AMP (R01083, EC 4.3.2.2). Catalysed by adenylosuccinate lyase: purB (NCTC13071_00309).
L-Aspartate => N-Carbamoyl-L-aspartate. Carbamoyl phosphate + L-Aspartate <=> Orthophosphate + N-Carbamoyl-L-aspartate (R01397, EC 2.1.3.2). Catalysed by aspartate carbamoyltransferase catalytic subunit: pyrB (NCTC13071_01490); aspartate carbamoyltransferase regulatory subunit: pyrI (NCTC13071_01491).
